# Novobiocin biosynthesis - Mycobacterium lacus
KEGG pathway mlj00401
Organism: Mycobacterium lacus (Prokaryotes > Bacteria > Actinomycetota > Mycobacterium)
The steps and any description are KEGG's general ones. This genome's genes are matched to them by orthology.
Only part of this genome's gene assignments is listed here.
Class: Metabolism > Biosynthesis of other secondary metabolites

## Reactions
  L-Tyrosine <=> 3-(4-Hydroxyphenyl)pyruvate. L-Tyrosine + 2-Oxoglutarate <=> 3-(4-Hydroxyphenyl)pyruvate + L-Glutamate (R00734, EC 2.6.1.9). Catalysed by histidinol-phosphate aminotransferase: hisC (MLAC_14670), MLAC_22450, MLAC_34150, pat (MLAC_44600).
  Prephenate => 3-(4-Hydroxyphenyl)pyruvate. Prephenate + NAD+ <=> 3-(4-Hydroxyphenyl)pyruvate + CO2 + NADH + H+ (R01728, EC 1.3.1.12). Catalysed by prephenate dehydrogenase: tyrA (MLAC_44870).
